RNA biosynthesis > transcriptional regulation > transcriptional repression > transcriptional repressor (NF-X1)
Chlamydomonas reinhardtii, MapMan bin assignment (PLAZA 5.0)

Identifier: 15.5.51.5
Parent bin: RNA biosynthesis > transcriptional regulation > transcriptional repression

Genes assigned to this bin (1):
- CHLRE_03g163200v5 (uncharacterized protein)
